CMP-3-deoxy-D-manno-octulosonate biosynthesis in Marinobacter excellens LAMA 842

Class: Nucleotide-sugar biosynthesis. Proteins placed by automatic annotation (unreviewed entries).

Sub-pathway: CMP-3-deoxy-D-manno-octulosonate from 3-deoxy-D-manno-octulosonate and CTP
Step 1 of 1: 3-deoxy-manno-octulosonate cytidylyltransferase (EC 2.7.7.38). Genes: kdsB (J122_561, A0A137SH00)
  3-deoxy-alpha-D-manno-oct-2-ulosonate + CTP = CMP-3-deoxy-beta-D-manno-octulosonate + diphosphate [RHEA:23448]
